A KEGG organism pathway
Organism: Python bivittatus (Burmese python) (Eukaryotes > Animals > Reptiles > Squamata)
Projected from a reference pathway through KEGG orthologs, so not all of it need apply to this organism.

[Interactions and regulation (reference wiring, genes placed by orthology)]
* AMFR activates the complex of UBA52/RPS27A/UBC + MFN1 group (MFN1, MFN2, RHOT1, RHOT2, FKBP8, TOMM70) by ubiquitination.
* SMURF1/SMURF2 activates the complex of UBA52/RPS27A/UBC + MFN1 group by ubiquitination.
* TRAF2/103050015 [TRAF2] activates the complex of UBA52/RPS27A/UBC + MFN1 group by ubiquitination.
* MARCHF5/103065202 [MARCH5] activates the complex of UBA52/RPS27A/UBC + MFN1 group by ubiquitination.
* AMBRA1 activates PINK1 and HUWE1.
* PINK1 activates BCL2L1 by phosphorylation.
* BCL2L1 inhibits PGAM5.
* PGAM5 inhibits FUNDC1 by dephosphorylation.
* FUNDC1 binds GABARAPL2 group (GABARAPL2, MAP1LC3C, MAP1LC3B, MAP1LC3A, 103057849 [GABARAP], 103047970 [MAP1LC], 103067963 [MAP1LC]).
* HUWE1 activates the complex of UBA52/RPS27A/UBC + MFN1 group by ubiquitination.
* The complex of PINK1 + TOMM40/TOMM40L + TOMM70 + TOMM20L/TOMM20 + TOMM7 activates SIAH1, ARIH1 and BECN1.
* The complex of PINK1 + TOMM40/TOMM40L + TOMM70 + TOMM20L/TOMM20 + TOMM7 activates PRKN by phosphorylation.
* ARIH1 activates the complex of UBA52/RPS27A/UBC + MFN1 group by ubiquitination.
* SIAH1 activates the complex of UBA52/RPS27A/UBC + MFN1 group by ubiquitination.
* PRKN activates the complex of UBA52/RPS27A/UBC + MFN1 group by ubiquitination.
* PRKN inhibits MFN2.
* MFN2 binds OPA1.
* MUL1/103051249 [MUL1] activates the complex of UBA52/RPS27A/UBC + MFN1 group by ubiquitination.
* TBK1 activates SQSTM1, CALCOCO2 and OPTN by phosphorylation.
* CALCOCO2 binds GABARAPL2 group.
* SQSTM1 binds GABARAPL2 group.
* OPTN binds GABARAPL2 group.
* USP8 activates PRKN.
* USP15 inhibits MFN1 group.
* MFN1 group binds TAX1BP1, SQSTM1, CALCOCO2, OPTN and NBR1.
* TAX1BP1 binds GABARAPL2 group.
* NBR1 binds GABARAPL2 group.
* USP30 inhibits MFN1 group.
* CSNK2A2 group (CSNK2A2, CSNK2A1, CSNK2B, 103051325 [CSNK2A], 103065528 [CSNK2A]) inhibits FUNDC1 by phosphorylation.
* SRC inhibits FUNDC1 by phosphorylation.
* ULK1 activates FUNDC1, BNIP3 and BNIP3L by phosphorylation.
* BNIP3L binds GABARAPL2 group.
* BNIP3 binds GABARAPL2 group.
* EIF2AK3 phosphorylates EIF2S1.
* EIF2S1 activates ATF4.
* ATF4 induces expression of PRKN.
* HRAS group (HRAS, KRAS, NRAS, MRAS, RRAS2, RRAS, 103056809 [KRAS]) indirectly activates HIF1A.
* HIF1A induces expression of BNIP3 and BNIP3L.
* MAPK10/MAPK9/103060996 [JNK] activates JUN by phosphorylation.
* E2F1 induces expression of BNIP3.
* RELA represses expression of BNIP3.
* BCL2L13 binds GABARAPL2 group.
* FKBP8 binds GABARAPL2 group.
* MUL1/103051249 [MUL1] binds GABARAPL2 group.
* SAMM50 binds GABARAPL2 group.
* PHB2 binds GABARAPL2 group.
* NLRX1 binds GABARAPL2 group.
* MTX1/MTX2/MTX3 binds GABARAPL2 group.
* FOXO3 activates CITED2.
* CITED2 represses expression of BNIP3L.
* SP1 induces expression of BNIP3L.
* TP53/112542108 [TP53] induces expression of BNIP3L.
* RABGEF1 activates RAB5A/RAB5B/RAB5C.
* The complex of MON1A/MON1B + CCZ1 activates RAB7A/RAB7B/103067281 [RAB7A].
* PRKN indirectly activates MITF, TFEB and TFE3.
* FIS1 activates TBC1D15/TBC1D17/112540151 [TBC1D15].
* TBC1D15/TBC1D17/112540151 [TBC1D15] activates RAB7A/RAB7B/103067281 [RAB7A].

[Genes]
* HRAS (103065743): GTPase HRas [K02833]
* UBA52 (103062328): ubiquitin-60S ribosomal protein L40 [K02927]
* RPS27A (103057829): ubiquitin-40S ribosomal protein S27a [K02977]
* CSNK2A2 (103050590): casein kinase II subunit alpha' [K03097; EC 2.7.11.1]
* 103051325: casein kinase II subunit alpha-like [K03097; EC 2.7.11.1]
* CSNK2A1 (103063047): casein kinase II subunit alpha isoform X2 [K03097; EC 2.7.11.1]
* 103065528: casein kinase II subunit alpha-like [K03097; EC 2.7.11.1]
* CSNK2B (103066731): casein kinase II subunit beta [K03115]
* 103050015: TNF receptor-associated factor 2-like [K03173; EC 2.3.2.27]
* TRAF2 (103066991): TNF receptor-associated factor 2 isoform X2 [K03173; EC 2.3.2.27]
* EIF2S1 (103058524): eukaryotic translation initiation factor 2 subunit 1 [K03237]
* ATF4 (103055721): cyclic AMP-dependent transcription factor ATF-4 [K04374]
* MAPK10 (103049456): mitogen-activated protein kinase 10 isoform X1 [K04440; EC 2.7.11.24]
* MAPK9 (103059296): mitogen-activated protein kinase 9 isoform X1 [K04440; EC 2.7.11.24]
* 103060996: mitogen-activated protein kinase 8 [K04440; EC 2.7.11.24]
* JUN (103057921): transcription factor AP-1 [K04448]
* TP53 (103061365): cellular tumor antigen p53 [K04451]
* 112542108: cellular tumor antigen p53-like [K04451]
* SIAH1 (103064016): E3 ubiquitin-protein ligase SIAH1 isoform X1 [K04506; EC 2.3.2.27]
* PRKN (103051791): E3 ubiquitin-protein ligase parkin-like [K04556; EC 2.3.2.31]
* BCL2L1 (103061849): bcl-2-like protein 1 [K04570]
* SMURF1 (103049498): E3 ubiquitin-protein ligase SMURF1 [K04678; EC 2.3.2.26]
* SMURF2 (103052692): E3 ubiquitin-protein ligase SMURF2 [K04678; EC 2.3.2.26]
* SP1 (103052107): transcription factor Sp1 [K04684]
* RELA (103050942): transcription factor p65 [K04735]
* TBK1 (103049737): serine/threonine-protein kinase TBK1 [K05410; EC 2.7.11.10]
* PINK1 (103059482): serine/threonine-protein kinase PINK1, mitochondrial [K05688; EC 2.7.11.1]
* SRC (103068084): proto-oncogene tyrosine-protein kinase Src [K05704; EC 2.7.10.2]
* MFN2 (103066015): mitofusin-2 [K06030; EC 3.6.5.-]
* SAMM50 (103063309): sorting and assembly machinery component 50 homolog [K07277]
* 103056809: GTPase HRas-like [K07827]
* KRAS (103057417): GTPase KRas isoform X2 [K07827]
* NRAS (103066291): GTPase NRas [K07828]
* RRAS2 (103056798): ras-related protein R-Ras2 isoform X1 [K07830]
* RRAS (103060038): ras-related protein R-Ras [K07830]
* MRAS (103048700): ras-related protein M-Ras isoform X1 [K07831]
* RHOT1 (103064754): mitochondrial Rho GTPase 1 isoform X2 [K07870; EC 3.6.5.-]
* RHOT2 (103048633): mitochondrial Rho GTPase 2 isoform X1 [K07871; EC 3.6.5.-]
* RAB5A (103058604): ras-related protein Rab-5A [K07887]
* RAB5B (103054647): ras-related protein Rab-5B [K07888]
* RAB5C (103067681): ras-related protein Rab-5C [K07889]
* RAB7A (103053577): ras-related protein Rab-7a [K07897; EC 3.6.5.2]
* 103067281: ras-related protein rab7-like isoform X1 [K07897; EC 3.6.5.2]
* RAB7B (103067826): ras-related protein Rab-7b isoform X1 [K07898]
* HIF1A (103059081): hypoxia-inducible factor 1 alpha [K08268]
* BECN1 (103048087): beclin-1 [K08334]
* 103057849: gamma-aminobutyric acid receptor-associated protein-like 1 [K08341]
* GABARAPL2 (103061483): gamma-aminobutyric acid receptor-associated protein-like 2 [K08341]
* UBC (103048040): ubiquitin B/C [K08770]
* EIF2AK3 (103053678): eukaryotic translation initiation factor 2-alpha kinase 3 isoform X3 [K08860; EC 2.7.11.1]
* TFE3 (103068156): transcription factor E3 [K09105]
* FOXO3 (103053115): forkhead box protein O3 [K09408]
* FOXO3 (103066631): forkhead box protein O3 [K09408]
* MITF (103050643): microphthalmia-associated transcription factor [K09455]
* FKBP8 (103057245): peptidyl-prolyl cis-trans isomerase FKBP8 isoform X1 [K09574; EC 5.2.1.8]
* 103047970: microtubule-associated proteins 1A/1B light chain 3C-like [K10435]
* MAP1LC3C (103049191): microtubule-associated proteins 1A/1B light chain 3C [K10435]
* MAP1LC3B (103062914): microtubule-associated proteins 1A/1B light chain 3B [K10435]
* MAP1LC3A (103063212): microtubule-associated proteins 1A/1B light chain 3A [K10435]
* 103067963: microtubule-associated proteins 1A/1B light chain 3C-like [K10435]
* HUWE1 (103056552): E3 ubiquitin-protein ligase HUWE1 isoform X4 [K10592; EC 2.3.2.26]
* AMFR (103067391): E3 ubiquitin-protein ligase AMFR [K10636; EC 2.3.2.36]
* 103065202: E3 ubiquitin-protein ligase MARCH5-like [K10660; EC 2.3.2.27]
* MARCHF5 (103066678): E3 ubiquitin-protein ligase MARCH5 [K10660; EC 2.3.2.27]
* TOMM40 (103048438): mitochondrial import receptor subunit TOM40 homolog isoform X1 [K11518]
* TOMM40L (103064112): mitochondrial import receptor subunit TOM40B isoform X2 [K11518]
* USP8 (103063176): ubiquitin carboxyl-terminal hydrolase 8 isoform X1 [K11839; EC 3.4.19.12]
* USP30 (103066783): ubiquitin carboxyl-terminal hydrolase 30 [K11851; EC 3.4.19.12]
* ARIH1 (103059672): E3 ubiquitin-protein ligase ARIH1 [K11968; EC 2.3.2.31]
* NLRX1 (103055481): NLR family member X1 [K12653]
* 103049372: transitional endoplasmic reticulum ATPase [K13525]
* VCP (103051931): transitional endoplasmic reticulum ATPase [K13525]
* SQSTM1 (103067573): sequestosome-1 [K14381]
* BNIP3 (103062285): BCL2/adenovirus E1B 19 kDa protein-interacting protein 3 [K15464]
* BNIP3L (103049324): BCL2/adenovirus E1B 19 kDa protein-interacting protein 3-like isoform X3 [K15465]
* BCL2L13 (103065189): Bcl-2-like protein 13 [K15485]
* TFEB (103056244): transcription factor EB [K15590]
* PGAM5 (103055900): serine/threonine-protein phosphatase PGAM5, mitochondrial isoform X1 [K15637; EC 3.1.3.16]
* 103051249: mitochondrial ubiquitin ligase activator of nfkb 1-A-like [K15688; EC 2.3.2.27]
* MUL1 (103058038): mitochondrial ubiquitin ligase activator of NFKB 1 [K15688; EC 2.3.2.27]
* OPA1 (103064614): dynamin-like 120 kDa protein, mitochondrial [K17079; EC 3.6.5.5]
* PHB2 (103065688): prohibitin-2 [K17081]
* E2F1 (103052541): transcription factor E2F1 [K17454]
* TOMM70 (103052357): LOW QUALITY PROTEIN: mitochondrial import receptor subunit TOM70 [K17768]
* TOMM20L (103058122): TOMM20-like protein 1 [K17770]
* TOMM20 (103068077): mitochondrial import receptor subunit TOM20 homolog [K17770]
* TOMM7 (103066697): mitochondrial import receptor subunit TOM7 homolog [K17771]
* MTX1 (103049671): metaxin-1 [K17776]
* MTX2 (103054644): metaxin-2 [K17776]
* MTX3 (103058120): metaxin-3 isoform X1 [K17776]
* ATG9A (103051384): autophagy-related protein 9A [K17907]
* ATG9B (103054704): autophagy-related protein 9A-like [K17907]
* FIS1 (103051196): mitochondrial fission 1 protein [K17969]
* AMBRA1 (103063553): activating molecule in BECN1-regulated autophagy protein 1 isoform X2 [K17985]
* FUNDC1 (103053395): FUN14 domain-containing protein 1 [K17986]
* NBR1 (103055597): next to BRCA1 gene 1 protein isoform X1 [K17987]
* TBC1D17 (103049742): TBC1 domain family member 17 [K19945]
* OPTN (103048805): optineurin [K19946]
* RABGEF1 (103053819): Rab5 GDP/GTP exchange factor [K20131]
* TBC1D15 (103061775): TBC1 domain family member 15 [K20168]
* 112540151: TBC1 domain family member 15 [K20168]
* MON1A (103064747): vacuolar fusion protein MON1 [K20195]
* MON1B (103067227): vacuolar fusion protein MON1 [K20195]
* USP15 (103063529): ubiquitin carboxyl-terminal hydrolase 15 isoform X1 [K21343; EC 3.4.19.12]
* TAX1BP1 (103058727): tax1-binding protein 1 isoform X1 [K21347]
* CALCOCO2 (103061031): calcium-binding and coiled-coil domain-containing protein 2 isoform X1 [K21348]
* MFN1 (103049224): mitofusin-1 isoform X1 [K21356; EC 3.6.5.-]
* ULK1 (103056702): serine/threonine-protein kinase ULK1 isoform X1 [K21357; EC 2.7.11.1]
* CITED2 (103051010): Cbp/p300-interacting transactivator 2 [K21361]
* CCZ1 (103065882): vacuolar fusion protein CCZ1, animal type [K27045]

The pathway described above: Mitophagy - animal - Python bivittatus (Burmese python)
KEGG pathway pbi04137
Class: Cellular Processes > Transport and catabolism

Mitochondria act as the energy powerhouse of the cell, and are essential for eukaryotic cells to grow and function normally. However, deleterious byproducts of oxidative phosphorylation process called reactive oxidative species (ROS) lead to mitochondrial dysfunction. If the damage is too excessive to be repaired, such mitochondria are selectively recognized and targeted for degradation by a specific mode of autophagy, termed mitophagy. The loss of the mitochondrial membrane potential can induce mitophagy, involving the kinase PINK1 and the E3 ligase Parkin. PINK1 serves as the sensor for the mitochondrial depolarization and recruits Parkin, followed by ubiquitin-dependent recruitment of mitophagy receptors. There are also several PINK1/Parkin-independent mitophagy pathways, in which a group of LIR-containing receptors are required in response to different stimuli. Mitophagy contributes to the maintenance of a healthy mitochondrial network and the prevention of programmed cell death.
